Ky
Organism: Mus musculus (translated from human by orthology)
Evidence: text mining, prediction, high-throughput screens or automatic expansion of pathway diagrams; not curated as such by hand
Identifier: F8VQF8

Text-mined or predicted regulation:
1. Prdm14 (PR domain zinc finger protein 14) regulates transcription of Ky [PAZAR, DoRothEA confidence D; PMID 20953172]
2. Transcription factors without a cited paper, each regulates transcription of Ky: Cebpa, Ctcf, Sox2, Tfap2c [PAZAR, DoRothEA confidence D]